EMBL GEMs Caldibacillus debilis DSM 16016: Arginine and proline metabolism
Organism: Caldibacillus debilis DSM 16016
16 reactions and 14 genes.
The model file names no subsystems; reactions are grouped by the subsystem or pathway that their identifiers have in BiGG, VMH, KEGG or MetaCyc, so a group may be only a fragment of its pathway.

reaction | equation | compartment | EC | gene rule | PMID
Adenosylmethionine decarboxylase | S-Adenosyl-L-methionine + H+ => S-Adenosylmethioninamine + CO2 | cytosol | 4.1.1.50 | WP_020156323.1 | -
Spermidine synthase | S-Adenosylmethioninamine + Putrescine => 5-Methylthioadenosine + H+ + Spermidine | cytosol | 2.5.1.16 | WP_020154443.1 or WP_026499770.1 | -
Methylthioadenosine nucleosidase | 5-Methylthioadenosine + H2O => 5-Methylthio-D-ribose + Adenine | cytosol | 3.2.2.9 | WP_020153919.1 | -
Ornithine carbamoyltransferase | Carbamoyl phosphate + Ornithine <=> L-Citrulline + H+ + Phosphate | cytosol | 2.1.3.3 | WP_020156079.1 or WP_020156096.1 | -
Argininosuccinate synthase | L-Aspartate + ATP + L-Citrulline => AMP + N(omega)-(L-Arginino)succinate + H+ + Diphosphate | cytosol | 6.3.4.5 | - | -
Argininosuccinate lyase | N(omega)-(L-Arginino)succinate <=> L-Arginine + Fumarate | cytosol | 4.3.2.1 | WP_020156824.1 | -
Arginine decarboxylase | L-Arginine + H+ => Agmatine + CO2 | cytosol | 4.1.1.19 | WP_026499969.1 | -
Agmatinase | Agmatine + H2O => Putrescine + Urea | cytosol | 3.5.3.11 | WP_020154205.1 | -
Putrescine Transaminase | 2-Oxoglutarate + Putrescine => 4-Aminobutanal + L-Glutamate | cytosol | 2.6.1.82 | - | -
Aminobutyraldehyde dehydrogenase | 4-Aminobutanal + H2O + NAD+ => 4-Aminobutanoate + 2 H+ + NADH | cytosol | 1.2.1.3 | WP_020153292.1 | -
Ornithine transaminase | 2-Oxoglutarate + Ornithine => L-Glutamate + L-Glutamate 5-semialdehyde | cytosol | 2.6.1.13 | WP_026499907.1 | -
L-glutamate 5-semialdehyde dehydratase (spontaneous) | L-Glutamate 5-semialdehyde => 1-Pyrroline-5-carboxylate + H+ + H2O | cytosol | - | none (spontaneous) | -
1-pyrroline-5-carboxylate dehydrogenase | 1-Pyrroline-5-carboxylate + 2 H2O + NAD+ => L-Glutamate + H+ + NADH | cytosol | 1.5.1.12 | WP_020153386.1 | -
Pyrroline-5-carboxylate reductase | 1-Pyrroline-5-carboxylate + 2 H+ + NADPH => NADP+ + L-Proline | cytosol | 1.5.1.2 | WP_020153943.1 | -
Succinate-semialdehyde dehydrogenase (NAD) | H2O + NAD+ + Succinic semialdehyde => 2 H+ + NADH + Succinate | cytosol | 1.2.1.24 | WP_020153292.1 or WP_026499638.1 | -
Succinate-semialdehyde dehydrogenase (NADP) | H2O + NADP+ + Succinic semialdehyde => 2 H+ + NADPH + Succinate | cytosol | 1.2.1.79 | WP_020153292.1 or WP_026499638.1 | -

Genes: WP_020153292.1, WP_020156323.1, WP_020154205.1, WP_026499969.1, WP_020156824.1, WP_020153919.1, WP_020156079.1, WP_020156096.1, WP_026499907.1, WP_020153386.1, WP_020153943.1, WP_020154443.1, WP_026499770.1, WP_026499638.1